fatty acid biosynthesis initiation I

Organism: Chlamydomonas reinhardtii
Source: ChlamyCyc 9.0 (computationally predicted pathway/genome database)

Steps:
1. acetyl-CoA + a [carboxyl-carrier protein dimer]-N6-carboxybiotinyl-L-lysine => malonyl-CoA + a [biotin carboxyl-carrier-protein dimer]-N6-biotinyl-L-lysine (EC 2.1.3.15; RXN0-5055)
   no enzyme is linked to this step in the database
2. a soluble [acyl-carrier protein] + malonyl-CoA => coenzyme A + a malonyl-[acp] (EC 2.3.1.86, 2.3.1.85, 2.3.1.39; MALONYL-COA-ACP-TRANSACYL-RXN)
   enzyme: [acyl-carrier-protein] S-malonyltransferase, encoded by Cre02.g088250, Cre14.g621650, Cre29.g757897; evidence: computational
3. acetyl-CoA + a malonyl-[acp] + H+ => an acetoacetyl-[acp] + coenzyme A + CO2 (EC 2.3.1.180; 2.3.1.180-RXN)
   enzyme: β-ketoacyl-ACP synthase, encoded by Cre04.g216950; evidence: computational

Genes (4): Cre02.g088250, Cre14.g621650, Cre29.g757897, Cre04.g216950

Identifier: PWY-4381
Synonyms: de novo fatty acid biosynthesis, initial reactions
Pathway class: Fatty Acid Biosynthesis
Part of: superpathway of fatty acid biosynthesis II (plant)
Linked pathways: an acetoacetyl-[acp] -> palmitate biosynthesis II (bacteria and plants) -> fatty acid elongation -- saturated
Evidence: computational

Summary:
Supporting evidence for this pathway in Chlamydomonas reinhardtii: This pathway is on the list of Common Viridiplantae Pathways (CVP) generated for the COMET project, which includes pathways that are thought to be present in all or most Viridiplantae species including algae. All UPP pathways are automatically imported into databases regardless of Pathologic predictions.

Summary from MetaCyc:

General Background

Fatty acids are key building blocks for the phospholipid components of cell membranes and are determinants of intracellular communication, in the form of lipid second messengers [PMID 11094259], and fatty acyl moieties of proteins that modify their location and function [PMID 10446384].

There are two basic types of fatty acid (FAS) biosynthesis mechanisms. The type I system is found in mammals and lower eukaryotes. The mammalian system consists of a single gene product that contains all of the reaction centers required to produce a fatty acid (see fatty acid synthase from Homo sapiens), while the system of lower eukaryotes (such as yeast) consists of two genes, whose polypeptide products combine to form a multifunctional complex (see fatty acid synthase from Saccharomyces cerevisiae).

Type II systems are found in bacteria, plants [PMID 15952903], parasites of the Apicomplexa phylum [PMID 17112527] and mitochondria [PMID 12882974, 12654921]. The reactions in these systems are catalyzed by a series of individual soluble proteins that are each encoded by a discrete gene, and the pathway intermediates are transferred between the enzymes as thioesters of a soluble [acyl-carrier protein].

The best studied pathway is that of Escherichia coli, from which all the enzymes have been purified and crystalized. In plants fatty acid synthesis occurs mainly in plastids of leaf mesophyll cells, seeds, and oil-accumulating fruits. Although most of the synthesis occurrs in plastids, it has been shown that mitochondria are also capable of synthesizing fatty acids [PMID 14660674].

Fatty acid biosynthesis starts with an initiation sequence that produces an acetoacetyl-[acp], an activated molecule that is used for subsequent elongation reactions, which ultimately produce the final fatty acid products. This pathway describes only the initiation sequnce, subsequent elongation reactions are described in the pathways fatty acid elongation -- saturated and (5Z)-dodecenoate biosynthesis I.

About This Pathway

Escherichia coli has several different routes in which it can produce acetoacetyl-ACP, and this pathway describes the major route. In it, one acetyl-CoA molecule is converted to malonyl-CoA, which is then activated to a malonyl-[acp] that is condensed with a second acetyl-CoA molecule to form an acetoacetyl-[acp].

The first enzyme in this pathway, acetyl-CoA carboxylase complex, is the controlling point for the flux of carbon into lipids. It is a biotin-containing multi-enzyme complex with two activities, biotin carboxylase and acetyl-CoA carboxyltransferase, catalyzing two half reactions that combined condense hydrogencarbonate with acetyl-CoA to yield malonyl-CoA. Further discussion of this enzyme is available in the pathway biotin-carboxyl carrier protein assembly. In plants this reaction is catalyzed by the plastidic heteromeric acetyl-CoA carboxylase complex. A second, homomeric form of the enzyme is cytosolic and is involved in very-long-chain fatty acid biosynthesis and synthesis of flavonoids.

The malonyl-CoA is next attached to a soluble [acyl-carrier protein] by the enzyme [acyl-carrier-protein] S-malonyltransferase.

The last step of the pathway, the condensation of a second acetyl-CoA with malonyl-[acp], is carried out by the condensing enzyme β-ketoacyl-ACP synthase (KAS). Escherichia coli, as well as most plants, has three β-ketoacyl-ACP synthases: KASI, KASII and KASIII, encoded by EG10274, EG12606 and EG10277, respectively. KASIII is the key enzyme in the initiation of fatty acids biosynthesis. It selectively catalyzes the formation of acetoacetyl-ACP and specifically uses CoA thioesters rather than acyl-ACP as the primer. The products tend to be shorter than the products of KASI and II, which are involved primarily in elongation reactions. Unlike the other two enzymes, KASIII cannot participate in the terminal elongation steps of fatty acid biosynthesis [PMID 15952903].

It should be noted that in some bacteria, including Pseudomonas aeruginosa, a different enzyme, encoded by the G-15300 gene, catalyzes the condensation of acetyl-CoA with malonyl-[acp] [PMID 22753059].

KASIII is inhibited by long-chain acyl-ACPs, indicating a role in feedback regulation of fatty acid synthesis. Since it catalyzes the first condensation step in fatty acid synthesis, it is able to control the rate of fatty acid initiation.

The substrate specificity of KASIII is a major determining factor in membrane fatty acid composition of an organism. In Escherichia coli the enzyme is highly selective for acetyl-CoA, and thus only straight-chain fatty acids are produced in this organism. In many gram-positive bacteria, such as Bacillus subtilis, the enzyme prefers branched-chain acyl-CoA substrates derived from amino acid metabolism, leading to the production of primarily iso- and anteisobranched fatty acids [PMID 10629181].

Other potential routes for fatty acid biosynthesis initiation in Escherichia coli are described in fatty acid biosynthesis initiation II and fatty acid biosynthesis initiation III.
